A KEGG organism pathway
Organism: Amycolatopsis keratiniphila (Prokaryotes > Bacteria > Actinomycetota > Amycolatopsis)
Projected from a reference pathway through KEGG orthologs, so not all of it need apply to this organism.

[Reaction sequence 1 (genes listed for only part of it)]
1. Acetyl-CoA + Oxaloacetate <=> Citrate. Citrate + CoA <=> Acetyl-CoA + H2O + Oxaloacetate (R00351, EC 2.3.3.1). Catalysed by citrate synthase: gltA (AORI_7199), gltA (AORI_7233).
2. Citrate <=> cis-Aconitate. Citrate <=> cis-Aconitate + H2O (R01325, EC 4.2.1.3). Catalysed by aconitate hydratase: acnA (AORI_3764).
3. cis-Aconitate <=> Isocitrate. Isocitrate <=> cis-Aconitate + H2O (R01900, EC 4.2.1.3). Catalysed by aconitate hydratase: acnA.
4. Isocitrate => Glyoxylate. Isocitrate <=> Succinate + Glyoxylate (R00479, EC 4.1.3.1). Catalysed by isocitrate/methylisocitrate lyase: aceA (AORI_6277).
5. Acetyl-CoA + Glyoxylate => (S)-Malate. (S)-Malate + CoA <=> Acetyl-CoA + H2O + Glyoxylate (R00472, EC 2.3.3.9). Catalysed by malate synthase: aceB (AORI_6276), aceB (AORI_5965). Alternatively: L-Malyl-CoA <=> Acetyl-CoA + Glyoxylate (R00473, EC 4.1.3.24). Catalysed by malyl-CoA/(S)-citramalyl-CoA lyase: mcl (AORI_0068). Then: L-Malyl-CoA + H2O <=> (S)-Malate + CoA (R10612). No gene is listed for this reaction.
6. (S)-Malate <=> Oxaloacetate. (S)-Malate + NAD+ <=> Oxaloacetate + NADH + H+ (R00342, EC 1.1.1.37). Catalysed by malate dehydrogenase: mdh (AORI_4095).

[Reaction sequence 2]
1. Propanoyl-CoA => (S)-Methylmalonyl-CoA. ATP + Propanoyl-CoA + HCO3- <=> ADP + Orthophosphate + (S)-Methylmalonyl-CoA (R01859, EC 6.4.1.3). Catalysed by propionyl-CoA carboxylase beta subunit: pccB (AORI_3407); acetyl-CoA/propionyl-CoA/long-chain acyl-CoA carboxylase, biotin carboxylase, biotin carboxyl carrier protein: bccA (AORI_0928); propionyl-CoA/long-chain acyl-CoA carboxylase carboxyl transferase subunit: pccB (AORI_0940); acyl-CoA carboxylase epsilon subunit: AORI_0939.
2. (S)-Methylmalonyl-CoA => (R)-Methylmalonyl-CoA. (R)-Methylmalonyl-CoA <=> (S)-Methylmalonyl-CoA (R02765, EC 5.1.99.1). Catalysed by methylmalonyl-CoA/ethylmalonyl-CoA epimerase: AORI_6355.
3. (R)-Methylmalonyl-CoA <=> Succinyl-CoA (R00833, EC 5.4.99.2). Catalysed by methylmalonyl-CoA mutase: AORI_0909, AORI_0910.

[Reaction sequence 3 (genes listed for only part of it)]
1. Oxaloacetate + Acetyl-CoA <=> Citrate. Reaction R00351 (gltA), as in step 1 of reaction sequence 1.
2. Citrate <=> cis-Aconitate. Reaction R01325 (acnA), as in step 2 of reaction sequence 1.
3. cis-Aconitate <=> Isocitrate. Reaction R01900 (acnA), as in step 3 of reaction sequence 1.
4. Isocitrate => Oxalosuccinate. Isocitrate + NADP+ <=> Oxalosuccinate + NADPH + H+ (R01899, EC 1.1.1.42). Catalysed by isocitrate dehydrogenase: icd (AORI_0837).
5. Oxalosuccinate => 2-Oxoglutarate. Oxalosuccinate <=> 2-Oxoglutarate + CO2 (R00268, EC 1.1.1.42). Catalysed by isocitrate dehydrogenase: icd.
6. 2-Oxoglutarate => L-Glutamate. L-Glutamate + NADP+ + H2O <=> 2-Oxoglutarate + Ammonia + NADPH + H+ (R00248, EC 1.4.1.3). Catalysed by glutamate dehydrogenase (NAD(P)+): AORI_3750.
7. L-Glutamate => L-threo-3-Methylaspartate. L-threo-3-Methylaspartate <=> L-Glutamate (R00262, EC 5.4.99.1). Catalysed by methylaspartate mutase sigma subunit: AORI_3154; methylaspartate mutase epsilon subunit: AORI_3155.
8. L-threo-3-Methylaspartate => Mesaconate. Reaction R03696. No gene is listed for this step.
9. Mesaconate => 2-Methylfumaryl-CoA. Reaction R10904. No gene is listed for this step.
10. 2-Methylfumaryl-CoA => L-erythro-3-Methylmalyl-CoA. Reaction R05076. No gene is listed for this step.
11. L-erythro-3-Methylmalyl-CoA => Glyoxylate. Propanoyl-CoA + Glyoxylate <=> L-erythro-3-Methylmalyl-CoA (R00934, EC 4.1.3.24). Catalysed by malyl-CoA/(S)-citramalyl-CoA lyase: mcl.
12. Glyoxylate + Acetyl-CoA <=> L-Malyl-CoA. Reaction R00473 (mcl), as in step 5 of reaction sequence 1.
13. L-Malyl-CoA => (S)-Malate. Reaction R10612. No gene is listed for this step.
14. (S)-Malate <=> Oxaloacetate. Reaction R00342 (mdh), as in step 6 of reaction sequence 1.

[Further reactions]
Acetyl-CoA => Acetoacetyl-CoA. 2 Acetyl-CoA <=> CoA + Acetoacetyl-CoA (R00238, EC 2.3.1.16, 2.3.1.9). Catalysed by acetyl-CoA C-acetyltransferase: atoB (AORI_6354), atoB (AORI_6933), atoB (AORI_2503), atoB (AORI_2527), atoB (AORI_2531), atoB (AORI_6613), atoB (AORI_6727), atoB (AORI_7976).
(2S)-Ethylmalonyl-CoA <=> (2R)-Ethylmalonyl-CoA (R09979, EC 5.1.99.1). Catalysed by methylmalonyl-CoA/ethylmalonyl-CoA epimerase: AORI_6355.
(2R)-Ethylmalonyl-CoA <=> (2S)-Methylsuccinyl-CoA (R09292, EC 5.4.99.63). Catalysed by ethylmalonyl-CoA mutase: ecm (AORI_6548).
2-Phosphoglycolate => Glycolate. 2-Phosphoglycolate + H2O <=> Glycolate + Orthophosphate (R01334, EC 3.1.3.18). Catalysed by phosphoglycolate phosphatase: gph (AORI_7280), AORI_5831.
Glycolate + Oxygen <=> Glyoxylate + Hydrogen peroxide (R00475, EC 1.1.3.15). Catalysed by glycolate dehydrogenase FAD-linked subunit: glcD (AORI_6716), glcD (AORI_7863).
Hydrogen peroxide => Oxygen. 2 Hydrogen peroxide <=> Oxygen + 2 H2O (R00009, EC 1.11.1.6). Catalysed by catalase: katE (AORI_7648), katE (AORI_3171).
Glycine => L-Serine. 5,10-Methylenetetrahydrofolate + Glycine + H2O <=> Tetrahydrofolate + L-Serine (R00945, EC 2.1.2.1). Catalysed by glycine hydroxymethyltransferase: glyA (AORI_7527), glyA (AORI_6059).
Hydroxypyruvate => D-Glycerate. D-Glycerate + NAD+ <=> Hydroxypyruvate + NADH + H+ (R01388, EC 1.1.1.26). Catalysed by glyoxylate reductase: AORI_6028.
Glycine => Ammonia. Glycine + Tetrahydrofolate + NAD+ <=> 5,10-Methylenetetrahydrofolate + Ammonia + CO2 + NADH + H+ (R01221, EC 1.4.1.27). Catalysed by glycine cleavage system P protein (glycine dehydrogenase): gcvP (AORI_3735), gcvP (AORI_6062); dihydrolipoyl dehydrogenase: pdhD (AORI_5758), pdhD (AORI_1783); glycine cleavage system T protein (aminomethyltransferase): gcvT (AORI_6061); glycine cleavage system H protein: gcvH (AORI_6060), gcvH (AORI_3729).
Glyoxylate => 2-Hydroxy-3-oxopropanoate. 2 Glyoxylate <=> 2-Hydroxy-3-oxopropanoate + CO2 (R00013, EC 4.1.1.47). Catalysed by tartronate-semialdehyde synthase: gcl (AORI_4376).
2-Oxoglutarate + Glyoxylate => 2-Hydroxy-3-oxoadipate. 2-Hydroxy-3-oxoadipate + CO2 <=> 2-Oxoglutarate + Glyoxylate (R00474, EC 2.2.1.5). Catalysed by multifunctional 2-oxoglutarate metabolism enzyme: kgd (AORI_6764).
Glycolate => Glyoxylate. Glycolate + Acceptor <=> Glyoxylate + Reduced acceptor (R00476, EC 1.1.99.14). Catalysed by glycolate dehydrogenase FAD-linked subunit: glcD.
Glycolate <=> Glyoxylate. Glycolate + NAD+ <=> Glyoxylate + NADH + H+ (R00717, EC 1.1.1.26). Catalysed by glyoxylate reductase: AORI_6028.
L-Glutamate => L-Glutamine. ATP + L-Glutamate + Ammonia <=> ADP + Orthophosphate + L-Glutamine (R00253, EC 6.3.1.2). Catalysed by glutamine synthetase: glnA (AORI_4734), glnA (AORI_6067), glnA (AORI_5631), glnA (AORI_1217), glnA (AORI_1225).
Hydroxypyruvate <=> 2-Hydroxy-3-oxopropanoate (R01394, EC 5.3.1.22). Catalysed by hydroxypyruvate isomerase: gip (AORI_4378).
D-Glycerate <=> 2-Hydroxy-3-oxopropanoate. D-Glycerate + NAD+ <=> 2-Hydroxy-3-oxopropanoate + NADH + H+ (R01745, EC 1.1.1.60). Catalysed by 2-hydroxy-3-oxopropionate reductase: garR (AORI_4377).
D-Glycerate <=> 2-Hydroxy-3-oxopropanoate. D-Glycerate + NADP+ <=> 2-Hydroxy-3-oxopropanoate + NADPH + H+ (R01747, EC 1.1.1.60). Catalysed by 2-hydroxy-3-oxopropionate reductase: garR.
D-Glycerate => 2-Phospho-D-glycerate. D-Glycerate + ATP <=> 2-Phospho-D-glycerate + ADP (R08572, EC 2.7.1.165). Catalysed by glycerate 2-kinase: glxK (AORI_6029), glxK (AORI_1660).
Acetate => Acetyl-CoA. ATP + Acetate + CoA <=> AMP + Diphosphate + Acetyl-CoA (R00235, EC 6.2.1.1). Catalysed by acetyl-CoA synthetase: acs (AORI_7603), acs (AORI_4339), acs (AORI_3717).
4-Hydroxy-2-oxoglutarate <=> Pyruvate + Glyoxylate (R00470, EC 4.1.3.42). Catalysed by 2-dehydro-3-deoxyphosphogluconate aldolase / (4S)-4-hydroxy-2-oxoglutarate aldolase: eda (AORI_6500), eda (AORI_2334).
N-Formylderivatives => Formate. 10-Formyltetrahydrofolate + H2O <=> Formate + Tetrahydrofolate (R00944, EC 3.5.1.10). Catalysed by formyltetrahydrofolate deformylase: purU (AORI_0453).
meso-Tartaric acid <=> 2-Hydroxy-3-oxosuccinate. meso-Tartaric acid + NAD+ <=> 2-Hydroxy-3-oxosuccinate + NADH + H+ (R02545, EC 1.1.1.93). Catalysed by tartrate dehydrogenase/decarboxylase / D-malate dehydrogenase: ttuC (AORI_6709), ttuC (AORI_3023).
(R,R)-Tartaric acid <=> 2-Hydroxy-3-oxosuccinate. (R,R)-Tartaric acid + NAD+ <=> 2-Hydroxy-3-oxosuccinate + NADH + H+ (R06180, EC 1.1.1.93). Catalysed by tartrate dehydrogenase/decarboxylase / D-malate dehydrogenase: ttuC.

The pathway described above: Glyoxylate and dicarboxylate metabolism - Amycolatopsis keratiniphila
KEGG pathway aoi00630
Class: Metabolism > Carbohydrate metabolism

[Modules complete in this genome]
Glyoxylate cycle (M00012)
Propanoyl-CoA metabolism, propanoyl-CoA => succinyl-CoA (M00741)
Glycine cleavage system (M00621)
